Organism: Micromonas sp
Source: PlantRegMap
Method: promoter scan with the factor's binding motif, no further support

Genes with the motif in their promoter (236):
AZW_estExt_Genewise2.C_Chr_010531, AZW_EuGene.0100010200, AZW_EuGene.0100010290, AZW_EuGene.0100010372, AZW_EuGene.0100010415, AZW_EuGene.0100010420, AZW_EuGene.0100010619, AZW_EuGene.0100010692, AZW_EuGene.0200010926, AZW_PierreAnnot_Nsp1, AZW_PierreAnnot_PsaO, DRO_EuGene.0100010370, estExt_fgenesh2_kg.C_Chr_040008, estExt_fgenesh2_pg.C_Chr_050372, estExt_fgenesh2_pg.C_Chr_120190, estExt_fgenesh2_pg.C_Chr_150225, estExt_Genewise2.C_Chr_010463, estExt_Genewise2.C_Chr_010539, estExt_Genewise2.C_Chr_010593, estExt_Genewise2.C_Chr_050743, estExt_Genewise2.C_Chr_070491, estExt_Genewise2.C_Chr_090266, estExt_Genewise2.C_Chr_120239, estExt_Genewise2.C_Chr_160143, estExt_Genewise2Plus.C_Chr_010589,
estExt_Genewise2Plus.C_Chr_010791, estExt_Genewise2Plus.C_Chr_030608, estExt_Genewise2Plus.C_Chr_030790, estExt_Genewise2Plus.C_Chr_050488, est_cluster_kg.Chr_01__182__3200761:1, est_cluster_kg.Chr_01__84__3200701:1, est_cluster_kg.Chr_01__96__3202052:2, est_cluster_kg.Chr_04__138__3201536:1, est_cluster_kg.Chr_06__3__3201006:1, est_cluster_kg.Chr_06__44__3199341:1, est_cluster_kg.Chr_06__4__3201011:1, est_cluster_kg.Chr_07__52__3200830:1, est_cluster_kg.Chr_09__105__3201206:1, est_cluster_kg.Chr_10__6__3200681:1, est_cluster_kg.Chr_11__69__3200573:1, est_cluster_kg.Chr_11__85__3199224:1, est_cluster_kg.Chr_12__8__3199992:1, est_cluster_kg.Chr_13__29__3201955:1, est_cluster_kg.Chr_15__41__3200947:1, est_cluster_kg.Chr_15__64__3200944:1, est_cluster_kg.Chr_16__13__3199256:1, est_orfs.Chr_01_1199_3200166:2, est_orfs.Chr_01_1200_3200166:1, est_orfs.Chr_01_1263_3200903:2, est_orfs.Chr_01_1341_3199984:1,
est_orfs.Chr_01_1377_3199626:1, est_orfs.Chr_01_1413_3199545:4, est_orfs.Chr_01_1437_3199295:2, est_orfs.Chr_01_1489_3202368:31, est_orfs.Chr_03_2094_3199765:1, est_orfs.Chr_05_184_3201491:1, est_orfs.Chr_06_4214_3203256:2, est_orfs.Chr_09_399_3199736:1, est_orfs.Chr_09_450_3203187:1, est_orfs.Chr_12_2397_3202752:1, est_orfs.Chr_12_2435_3201347:1, est_orfs.Chr_12_2495_3201437:1, est_orfs.Chr_17_3104_3199124:3, est_orfs.Chr_17_3110_3202943:2, est_orfs.Chr_17_3116_3201461:1, EuGene.0100010082, EuGene.0100010173, EuGene.0100010175, EuGene.0100010183, EuGene.0100010219, EuGene.0100010275, EuGene.0100010288, EuGene.0100010289, EuGene.0100010291, EuGene.0100010295,
EuGene.0100010312, EuGene.0100010313, EuGene.0100010324, EuGene.0100010345, EuGene.0100010359, EuGene.0100010367, EuGene.0100010405, EuGene.0100010414, EuGene.0100010444, EuGene.0100010449, EuGene.0100010457, EuGene.0100010485, EuGene.0100010497, EuGene.0100010498, EuGene.0100010505, EuGene.0100010531, EuGene.0100010549, EuGene.0100010552, EuGene.0100010567, EuGene.0100010570, EuGene.0100010579, EuGene.0100010632, EuGene.0100010645, EuGene.0100010659, EuGene.0100010660,
EuGene.0100010674, EuGene.0100010677, EuGene.0100010685, EuGene.0100010693, EuGene.0100010700, EuGene.0100010815, EuGene.0100010816, EuGene.0100010837, EuGene.0100010842, EuGene.0200010192, EuGene.0200010232, EuGene.0200010474, EuGene.0200010528, EuGene.0300010082, EuGene.0300010377, EuGene.0300010492, EuGene.0300010494, EuGene.0300010495, EuGene.0300010515, EuGene.0300010669, EuGene.0300010811, EuGene.0400010028, EuGene.0400010132, EuGene.0400010327, EuGene.0400010404,
EuGene.0500010137, EuGene.0500010218, EuGene.0500010220, EuGene.0500010298, EuGene.0500010564, EuGene.0500010648, EuGene.0600010126, EuGene.0600010127, EuGene.0600010238, EuGene.0600010402, EuGene.0600010549, EuGene.0600010668, EuGene.0700010073, EuGene.0700010192, EuGene.0700010193, EuGene.0700010235, EuGene.0700010658, EuGene.0700010659, EuGene.0700010667, EuGene.0800010018, EuGene.0800010050, EuGene.0800010051, EuGene.0900010070, EuGene.0900010080, EuGene.0900010228,
EuGene.1000010022, EuGene.1000010225, EuGene.1100010095, EuGene.1100010415, EuGene.1100010425, EuGene.1100010440, EuGene.1200010036, EuGene.1200010138, EuGene.1200010239, EuGene.1200010322, EuGene.1200010323, EuGene.1300010198, EuGene.1300010285, EuGene.1300010418, EuGene.1400010114, EuGene.1400010297, EuGene.1500010058, EuGene.1600010048, EuGene.1600010261, EuGene.1600010262, EuGene.1700010003, EuGene.1700010049, EuGene.1700010055, EuGene.1700010068, EuGene.1700010074,
EuGene.1700010079, EuGene.1700010088, EuGene.1700010091, EuGene.1700010093, e_gw2.01.517.1, e_gw2.03.354.1, e_gw2.03.938.1, e_gw2.04.433.1, e_gw2.05.235.1, e_gw2.05.727.1, e_gw2.06.135.1, e_gw2.06.451.1, e_gw2.07.273.1, e_gw2.07.344.1, e_gw2.08.157.1, e_gw2.09.331.1, e_gw2.11.310.1, e_gw2.11.88.1, e_gw2.12.608.1, e_gw2.14.322.1, fgenesh2_pg.C_Chr_02000069, fgenesh2_pg.C_Chr_03000262, fgenesh2_pg.C_Chr_03000328, fgenesh2_pg.C_Chr_03000368, fgenesh2_pg.C_Chr_04000096,
fgenesh2_pg.C_Chr_04000162, fgenesh2_pg.C_Chr_06000418, fgenesh2_pg.C_Chr_08000092, fgenesh2_pg.C_Chr_08000178, fgenesh2_pg.C_Chr_09000362, fgenesh2_pg.C_Chr_09000390, fgenesh2_pg.C_Chr_10000352, fgenesh2_pg.C_Chr_11000281, fgenesh2_pg.C_Chr_12000220, fgenesh2_pg.C_Chr_13000278, fgenesh2_pg.C_Chr_14000215, fgenesh2_pg.C_Chr_15000118, fgenesh2_pg.C_Chr_15000119, fgenesh2_pg.C_Chr_16000009, gw2.01.674.1, gw2.02.628.1, gw2.03.529.1, gw2.03.535.1, gw2.04.263.1, gw2.06.793.1, gw2.11.640.1, MSI_EuGene.0100010125, MSI_EuGene.0100010272, MSI_PierreAnnot2.00120, PierreAnnot2.00010,
PierreAnnot2.00056, PierreAnnot2.00103, PierreAnnot_Ap2B, PierreAnnot_Btf3, PierreAnnot_ClpP1, PierreAnnot_CycA, PierreAnnot_Eif6, PierreAnnot_Grp1, PierreAnnot_Hel1, PierreAnnot_IleS, PierreAnnot_Tim

Regulon: EuGene.0600010372 targets
